Pathway: Thiamine metabolism - Roseovarius mucosus
KEGG pathway rmm00730
Organism: Roseovarius mucosus (Prokaryotes > Bacteria > Alphaproteobacteria > Roseovarius)
Projected from a reference pathway through KEGG orthologs, so not all of it need apply to this organism.
Only part of this genome's gene assignments is listed here.
Class: Metabolism > Metabolism of cofactors and vitamins

Reactions:
  1-Deoxy-D-xylulose 5-phosphate + Iminoglycine + Thiocarboxy-[sulfur-carrier protein] => 2-[(2R,5Z)-2-Carboxy-4-methylthiazol-5(2H)-ylidene]ethyl phosphate. 1-Deoxy-D-xylulose 5-phosphate + Iminoglycine + Thiocarboxy-[sulfur-carrier protein] <=> 2-[(2R,5Z)-2-Carboxy-4-methylthiazol-5(2H)-ylidene]ethyl phosphate + Sulfur-carrier protein + 2 H2O (R10247, EC 2.8.1.10). Catalysed by thiazole synthase: thiG (ROSMUCSMR3_01915).
  Aminoimidazole ribotide => 4-Amino-2-methyl-5-(phosphooxymethyl)pyrimidine. Aminoimidazole ribotide + S-Adenosyl-L-methionine <=> 4-Amino-2-methyl-5-(phosphooxymethyl)pyrimidine + 5'-Deoxyadenosine + L-Methionine + Formate + CO (R03472, EC 4.1.99.17). Catalysed by phosphomethylpyrimidine synthase: thiC (ROSMUCSMR3_03600).
  4-Amino-2-methyl-5-(phosphooxymethyl)pyrimidine => 4-Amino-5-hydroxymethyl-2-methylpyrimidine diphosphate. ATP + 4-Amino-2-methyl-5-(phosphooxymethyl)pyrimidine <=> ADP + 4-Amino-5-hydroxymethyl-2-methylpyrimidine diphosphate (R04509, EC 2.7.4.7). Catalysed by hydroxymethylpyrimidine/phosphomethylpyrimidine kinase: thiD (ROSMUCSMR3_01912).
  Thiamin monophosphate => Thiamine. Thiamin monophosphate + H2O <=> Thiamine + Orthophosphate (R02135, EC 3.1.3.100). Catalysed by ribosome biogenesis GTPase / thiamine phosphate phosphatase: rsgA (ROSMUCSMR3_00096).
  4-Amino-5-hydroxymethyl-2-methylpyrimidine => 4-Amino-2-methyl-5-(phosphooxymethyl)pyrimidine. ATP + 4-Amino-5-hydroxymethyl-2-methylpyrimidine <=> ADP + 4-Amino-2-methyl-5-(phosphooxymethyl)pyrimidine (R03471, EC 2.7.1.49). Catalysed by hydroxymethylpyrimidine/phosphomethylpyrimidine kinase: thiD.
  Thiamin diphosphate => Thiamin monophosphate. Thiamin diphosphate + H2O <=> Thiamin monophosphate + Orthophosphate (R00615, EC 3.6.1.-). Catalysed by ribosome biogenesis GTPase / thiamine phosphate phosphatase: rsgA.
  Thiamin diphosphate => Thiamin triphosphate. Thiamin diphosphate + ADP <=> Thiamin triphosphate + AMP (R11319, EC 2.7.4.3). Catalysed by adenylate kinase: adk (ROSMUCSMR3_01968).
  D-Glyceraldehyde 3-phosphate + Pyruvate => 1-Deoxy-D-xylulose 5-phosphate. Pyruvate + D-Glyceraldehyde 3-phosphate <=> 1-Deoxy-D-xylulose 5-phosphate + CO2 (R05636, EC 2.2.1.7). Catalysed by 1-deoxy-D-xylulose-5-phosphate synthase: dxs (ROSMUCSMR3_00129), dxs (ROSMUCSMR3_00895).
  [Enzyme]-cysteine + L-Cysteine => [Enzyme]-S-sulfanylcysteine. [Enzyme]-cysteine + L-Cysteine <=> [Enzyme]-S-sulfanylcysteine + L-Alanine (R07460, EC 2.8.1.7). Catalysed by cysteine desulfurase: nifS (ROSMUCSMR3_00193).
